Target: Smarca4
Organism: Mus musculus (translated from human by orthology)
Identifier: Q3TKT4
Protein name: SWI/SNF-related matrix-associated actin-dependent regulator of chromatin subfamily A member 4

Regulation collected from pathway and interaction resources:
Atm (Serine-protein kinase ATM) acts on Smarca4 [PhosphoSite, SPIKE, iPTMnet; PMID 24413084, 17525332]
Creb1 (Cyclic AMP-responsive element-binding protein 1) activates Smarca4 [HPRD, SPIKE; PMID 16675956, 20864035]
Stk11 (Serine/threonine-protein kinase STK11) acts on Smarca4 [HINT, HPRD, PhosphoPoint; PMID 11445556, 14676191]
Atr acts on Smarca4 [SPIKE; PMID 17478428]
Chfr (E3 ubiquitin-protein ligase CHFR) inhibits Smarca4 [SIGNOR; PMID 22285184]
Csnk1d (Casein kinase I isoform delta) inhibits Smarca4 [PhosphoSite, SIGNOR; PMID 30177679]
Myod1 (Myoblast determination protein 1) activates Smarca4 [SIGNOR; PMID 17194702]
Xpc (DNA repair protein complementing XP-C cells homolog) activates Smarca4 [SPIKE; PMID 19740755]
Signalling regulators without a cited paper, each activates Smarca4: Bub1 [PhosphoNetworks, Wang]
Stat1 induces transcription of Smarca4 [ExTRI, PAZAR, TRRUST, DoRothEA confidence A; PMID 16195385]
Transcription factors without a cited paper, each regulates transcription of Smarca4: E2f4 [ARACNe-GTEx, PAZAR, RegNetwork, TRED, DoRothEA confidence A]
Phosphorylation at Ser31 by Csnk1d [PhosphoSite, SIGNOR; PMID 30177679]
Phosphorylation at Ser35 by Csnk1d [PhosphoSite, SIGNOR; PMID 30177679]
Phosphorylation at Ser721 by Atm [PhosphoSite]
Binding partners, no direction known: Actb [HINT, HPRD, InnateDB, SPIKE; PMID 15985610, 32001526, 35271311, 35477757, 36496390, 9845365, 21300803, 17145710]; Actl6a [HINT, HPRD, SPIKE; PMID 15985610, 32001526, 35271311, 35477757, 36496390, 9845365, 17145710]; Arid1a [HINT, HPRD, IntAct, Lit-BM-17, SPIKE; PMID 11780067, 11988099, 12200431, 12368262, 15985610, 22140357, 23540691, 23698369, 31759698, 32001526, 34591612, 35271311, 14559996, 15170388, 16287714, 18086889, 20460684, 8895581, 9584200, 9845365, 17145710]; Arid1b [HINT, HPRD, IntAct, Lit-BM-17, SPIKE; PMID 11988099, 12200431, 35271311, 36950384, 15170388, 20086098, 21118156, 17145710]; Arid2 [HINT, HPRD, IntAct, SPIKE; PMID 15985610, 22140357, 35271311, 35477757, 36496390, 17145710]; Brca1 [HPRD, SPIKE; PMID 10943845, 15034933, 16713569]; Cbx5 [HINT, HPRD, Lit-BM-17; PMID 12411497, 19498464, 20011120, 20562864, 15882967]; Ccne1 [BioGRID, HPRD; PMID 11085541, 9891079]; Chd4 [HINT, HPRD, IntAct, Lit-BM-17; PMID 14530259, 28977666, 35271311, 35512704, 11003653, 16217013]; Fanca [HINT, HPRD, IntAct, Lit-BM-17, SPIKE; PMID 11726552, 14499622, 35512704]; Mphosph6 [HPRD, SPIKE; PMID 15231747]; Myc [HINT, SPIKE; PMID 14559996, 17353931]; Pals2 [HPRD, SPIKE; PMID 15231747]; Pbrm1 [HINT, HPRD, IntAct, SPIKE; PMID 11780067, 12368262, 15985610, 22140357, 35271311, 35477757, 36496390]; Phb1 [DIP, HPRD; PMID 12065415]; Rb1 [BioGRID, ELM, HINT, HPRD, InnateDB, LMPID, Lit-BM-17, SPIKE; PMID 7923370, 8657132, 12434308, 15485920, 10778858, 17666433, 23438604]; Relb [HPRD, NetPath, SPIKE, Wang; PMID 14743216, 17145710]; Smarca4 [HINT, NetPath; PMID 12917342, 26942307, 33216538, 17403683]; Smarcd1 [HINT, IntAct, SPIKE, Wang; PMID 12917342, 15985610, 18303029, 32001526, 33961781, 34591612, 35271311, 35477757, 36496390, 17145710]; Smarce1 [HINT, HPRD, InnateDB, SPIKE; PMID 12192000, 12368262, 16135788, 19164553, 32001526, 33961781, 35271311, 35477757, 36496390, 17145710]; Sp1 [BioGRID, HINT; PMID 15317818, 20969766, 11018012]; Ss18 [HINT, HPRD; PMID 23540691, 33961781, 35271311, 14603256]